Tricarboxylic acid cycle in Enterococcus termitis

Class: Carbohydrate metabolism. Proteins placed by automatic annotation (unreviewed entries).

Sub-pathway: (S)-malate from fumarate
Step 1 of 1: fumarate hydratase (EC 4.2.1.2). Genes: fumC (BCR25_19300, A0A1E5GPD0)
  (S)-malate = fumarate + H2O [RHEA:12460]

Sub-pathway: isocitrate from oxaloacetate
Step 1 of 2: citrate synthase (unknown stereospecificity) (EC 2.3.3.16); citrate (Si)-synthase (EC 2.3.3.1). Genes: BCR25_01935 (A0A1E5H6T5)
  oxaloacetate + acetyl-CoA + H2O = citrate + CoA + H(+) [RHEA:16845]
Step 2 of 2: aconitate hydratase (EC 4.2.1.3). Genes: BCR25_01930 (A0A1E5H6Q2)
  citrate = D-threo-isocitrate [RHEA:10336]
